Organism: Lachnellula subtilissima. Proteins placed by automatic annotation (unreviewed entries).

Sub-pathway: 4-aminobenzoate from chorismate
Step 1 of 2: aminodeoxychorismate synthase (EC 2.6.1.85). Genes: SPBP8B7.29 (LSUB1_G008901, A0A8H8RC91)
  chorismate + L-glutamine = 4-amino-4-deoxychorismate + L-glutamate [RHEA:11672]

Sub-pathway: 7,8-dihydrofolate from 2-amino-4-hydroxy-6-hydroxymethyl-7,8-dihydropteridine diphosphate and 4-aminobenzoate
Step 1 of 2: dihydropteroate synthase (EC 2.5.1.15); 2-amino-4-hydroxy-6-hydroxymethyldihydropteridine diphosphokinase (EC 2.7.6.3); dihydroneopterin aldolase (EC 4.1.2.25). Genes: fol1_0 (LSUB1_G005135, A0A8H8RMK6)
  (7,8-dihydropterin-6-yl)methyl diphosphate + 4-aminobenzoate = 7,8-dihydropteroate + diphosphate [RHEA:19949]
  6-hydroxymethyl-7,8-dihydropterin + ATP = (7,8-dihydropterin-6-yl)methyl diphosphate + AMP + H(+) [RHEA:11412]
  7,8-dihydroneopterin = 6-hydroxymethyl-7,8-dihydropterin + glycolaldehyde [RHEA:10540]

Not placed at a step:
Other members. Genes: DYR (LSUB1_G001994, A0A8H8UEV2)

Pathway: tetrahydrofolate biosynthesis (cofactor biosynthesis) in Lachnellula subtilissima.
